Organism: Bison bison bison. Proteins placed by automatic annotation (unreviewed entries).

Sub-pathway: (S)-dihydroorotate from bicarbonate
Step 2 of 3: aspartate carbamoyltransferase (EC 2.1.3.2); carbamoyl-phosphate synthase (glutamine-hydrolyzing) (EC 6.3.5.5); dihydroorotase (EC 3.5.2.3); carbamoyl-phosphate synthase (ammonia) (EC 6.3.4.16); glutaminase (EC 3.5.1.2). Genes: CAD (A0A6P3HA19)
  carbamoyl phosphate + L-aspartate = N-carbamoyl-L-aspartate + phosphate + H(+) [RHEA:20013]
  hydrogencarbonate + L-glutamine + 2 ATP + H2O = carbamoyl phosphate + L-glutamate + 2 ADP + phosphate + 2 H(+) [RHEA:18633]
  (S)-dihydroorotate + H2O = N-carbamoyl-L-aspartate + H(+) [RHEA:24296]
  hydrogencarbonate + NH4(+) + 2 ATP = carbamoyl phosphate + 2 ADP + phosphate + 2 H(+) [RHEA:18029]
  L-glutamine + H2O = L-glutamate + NH4(+) [RHEA:15889]

Sub-pathway: orotate from (S)-dihydroorotate (quinone route)
Step 1 of 1: dihydroorotate dehydrogenase (quinone) (EC 1.3.5.2). Genes: DHODH (A0A6P3I426)
  (S)-dihydroorotate + a quinone = orotate + a quinol [RHEA:30187]

Sub-pathway: UMP from orotate
Step 2 of 2: orotidine-5'-phosphate decarboxylase (EC 4.1.1.23); orotate phosphoribosyltransferase (EC 2.4.2.10). Genes: UMPS (A0A6P3H0R1)
  orotidine 5'-phosphate + H(+) = UMP + CO2 [RHEA:11596]
  orotidine 5'-phosphate + diphosphate = orotate + 5-phospho-alpha-D-ribose 1-diphosphate [RHEA:10380]

Pathway: UMP biosynthesis via de novo pathway (pyrimidine metabolism) in Bison bison bison.
